Pathway: Porphyrin metabolism - Mycolicibacterium arabiense
KEGG pathway marz00860
Organism: Mycolicibacterium arabiense (Prokaryotes > Bacteria > Actinomycetota > Mycolicibacterium)
The steps and any description are KEGG's general ones. This genome's genes are matched to them by orthology.
Class: Metabolism > Metabolism of cofactors and vitamins

Porphyrins are a group of chemical compounds with the backbone ring structure consisting of four linked pyrrole units. Metal complexes of porphyrins, as well as those of corrinoids with the one-carbon shorter ring structure, play important biological roles. They include iron-containing heme, magnesium-containing chlorophyll, nickel-containing coenzyme F430 and cobalt-containing cobamide (such as vitamin B12 coenzyme) as shown in this map.

Cobalamin biosynthesis, cobyrinate a,c-diamide => cobalamin (module M00122, complete in this genome):
Step 1: Cob(II)yrinate a,c diamide => Adenosyl cobyrinate a,c diamide. 2 ATP + 2 Cob(II)yrinate a,c diamide + [Reduced NADPH---hemoprotein reductase] <=> 2 Triphosphate + 2 Adenosyl cobyrinate a,c diamide + [Oxidized NADPH---hemoprotein reductase] (R12184, EC 2.5.1.17). Catalysed by cob(I)alamin adenosyltransferase: MARA_56900; cob(I)alamin adenosyltransferase: cobO (MARA_17630).
Step 2: Adenosyl cobyrinate a,c diamide => Adenosyl cobyrinate hexaamide. Adenosyl cobyrinate a,c diamide + 4 L-Glutamine + 4 ATP + 4 H2O <=> Adenosyl cobyrinate hexaamide + 4 L-Glutamate + 4 Orthophosphate + 4 ADP (R05225, EC 6.3.5.10). Catalysed by adenosylcobyric acid synthase: cobQ (MARA_17840).
Step 3: Adenosyl cobyrinate hexaamide => Adenosyl cobinamide. ATP + Adenosyl cobyrinate hexaamide + (R)-1-Aminopropan-2-ol <=> ADP + Orthophosphate + Adenosyl cobinamide (R07302, EC 6.3.1.10). Catalysed by adenosylcobinamide-phosphate synthase: cobD (MARA_04510).
Step 4: Adenosyl cobinamide => Adenosyl cobinamide phosphate. Adenosyl cobinamide + ATP <=> Adenosyl cobinamide phosphate + ADP (R05221, EC 2.7.1.156). Catalysed by adenosylcobinamide kinase / adenosylcobinamide-phosphate guanylyltransferase: cobU (MARA_04920). Alternatively: Adenosyl cobinamide + GTP <=> Adenosyl cobinamide phosphate + GDP (R06558, EC 2.7.1.156). Catalysed by adenosylcobinamide kinase / adenosylcobinamide-phosphate guanylyltransferase: cobU.
Alternative to steps 3-4: Adenosyl cobyrinate hexaamide => Adenosyl cobinamide phosphate. Adenosyl cobyrinate hexaamide + D-1-Aminopropan-2-ol O-phosphate + ATP <=> Adenosyl cobinamide phosphate + ADP + Orthophosphate (R06529, EC 6.3.1.10). Catalysed by adenosylcobinamide-phosphate synthase: cobD.
Step 5: Adenosyl cobinamide phosphate => Adenosine-GDP-cobinamide. Adenosyl cobinamide phosphate + GTP <=> Adenosine-GDP-cobinamide + Diphosphate (R05222, EC 2.7.7.62). Catalysed by adenosylcobinamide kinase / adenosylcobinamide-phosphate guanylyltransferase: cobU.
Step 6: New starting compound: Dimethylbenzimidazole => N1-(5-Phospho-alpha-D-ribosyl)-5,6-dimethylbenzimidazole. Nicotinate D-ribonucleotide + Dimethylbenzimidazole <=> Nicotinate + N1-(5-Phospho-alpha-D-ribosyl)-5,6-dimethylbenzimidazole + H+ (R04148, EC 2.4.2.21). Catalysed by nicotinate-nucleotide--dimethylbenzimidazole phosphoribosyltransferase: cobT (MARA_04910).
Step 7: N1-(5-Phospho-alpha-D-ribosyl)-5,6-dimethylbenzimidazole => alpha-Ribazole. N1-(5-Phospho-alpha-D-ribosyl)-5,6-dimethylbenzimidazole + H2O <=> alpha-Ribazole + Orthophosphate (R04594, EC 3.1.3.73). Catalysed by ribonuclease H / adenosylcobalamin/alpha-ribazole phosphatase: MARA_04580.
Step 8: Adenosine-GDP-cobinamide + alpha-Ribazole => Cobamide coenzyme. Cobamide coenzyme + GMP <=> Adenosine-GDP-cobinamide + alpha-Ribazole (R05223, EC 2.7.8.26). Catalysed by adenosylcobinamide-GDP ribazoletransferase: cobS (MARA_04900).

Heme biosynthesis, bacteria, glutamyl-tRNA => coproporphyrin III => heme (module M00926, complete in this genome):
Step 1: L-Glutamyl-tRNA(Glu) => (S)-4-Amino-5-oxopentanoate. L-Glutamyl-tRNA(Glu) + NADPH + H+ <=> (S)-4-Amino-5-oxopentanoate + tRNA(Glu) + NADP+ (R04109, EC 1.2.1.70). Catalysed by glutamyl-tRNA reductase: hemA (MARA_31200).
Step 2: (S)-4-Amino-5-oxopentanoate => 5-Aminolevulinate. 5-Aminolevulinate <=> (S)-4-Amino-5-oxopentanoate (R02272, EC 5.4.3.8). Catalysed by glutamate-1-semialdehyde 2,1-aminomutase: MARA_07040, hemL (MARA_31070), MARA_31340.
Step 3: 5-Aminolevulinate => Porphobilinogen. 2 5-Aminolevulinate <=> Porphobilinogen + 2 H2O (R00036, EC 4.2.1.24). Catalysed by porphobilinogen synthase: hemB (MARA_31170).
Step 4: Porphobilinogen => Hydroxymethylbilane. 4 Porphobilinogen + H2O <=> Hydroxymethylbilane + 4 Ammonia (R00084, EC 2.5.1.61). Catalysed by hydroxymethylbilane synthase: hemC (MARA_31190).
Step 5: Hydroxymethylbilane => Uroporphyrinogen III. Hydroxymethylbilane <=> Uroporphyrinogen III + H2O (R03165, EC 4.2.1.75). Catalysed by uroporphyrinogen-III synthase: MARA_35110; uroporphyrinogen III methyltransferase / synthase: hemD (MARA_31180).
Step 6: Uroporphyrinogen III => Coproporphyrinogen III. Uroporphyrinogen III <=> Coproporphyrinogen III + 4 CO2 (R03197, EC 4.1.1.37). Catalysed by uroporphyrinogen decarboxylase: hemE_1 (MARA_02100), hemE_2 (MARA_15910).
Step 7: Coproporphyrinogen III => Coproporphyrin III. Coproporphyrinogen III + 3 Oxygen <=> Coproporphyrin III + 3 Hydrogen peroxide (R04178, EC 1.3.3.15). Catalysed by protoporphyrinogen/coproporphyrinogen III oxidase: hemG_1 (MARA_02090), hemG_2 (MARA_15900).
Step 8: Coproporphyrin III => Fe-coproporphyrin III. Fe-coproporphyrin III + 2 H+ <=> Coproporphyrin III + Fe2+ (R11329, EC 4.99.1.9). Catalysed by protoporphyrin/coproporphyrin ferrochelatase: hemH (MARA_13220).
Step 9: Fe-coproporphyrin III => Heme. Fe-coproporphyrin III + 2 Hydrogen peroxide <=> Heme + 2 CO2 + 4 H2O (R11522, EC 1.3.98.5). Catalysed by hydrogen peroxide-dependent heme synthase: MARA_15890.

Siroheme biosynthesis, glutamyl-tRNA => siroheme (module M00846, complete in this genome):
Step 1: L-Glutamyl-tRNA(Glu) => (S)-4-Amino-5-oxopentanoate. Reaction R04109 (hemA), as in step 1 of module M00926.
Step 2: (S)-4-Amino-5-oxopentanoate => 5-Aminolevulinate. Reaction R02272 (MARA_07040, hemL, MARA_31340), as in step 2 of module M00926.
Step 3: 5-Aminolevulinate => Porphobilinogen. Reaction R00036 (hemB), as in step 3 of module M00926.
Step 4: Porphobilinogen => Hydroxymethylbilane. Reaction R00084 (hemC), as in step 4 of module M00926.
Step 5: Hydroxymethylbilane => Uroporphyrinogen III. Reaction R03165 (MARA_35110, hemD), as in step 5 of module M00926.
Step 6: Uroporphyrinogen III => Precorrin 2. 2 S-Adenosyl-L-methionine + Uroporphyrinogen III <=> 2 S-Adenosyl-L-homocysteine + Precorrin 2 (R03194, EC 2.1.1.107). Catalysed by uroporphyrin-III C-methyltransferase / precorrin-2 dehydrogenase / sirohydrochlorin ferrochelatase: cobA (MARA_17610); uroporphyrinogen III methyltransferase / synthase: hemD.
Step 7: Precorrin 2 => Sirohydrochlorin. Precorrin 2 + NAD+ <=> Sirohydrochlorin + NADH + H+ (R03947, EC 1.3.1.76). Catalysed by uroporphyrin-III C-methyltransferase / precorrin-2 dehydrogenase / sirohydrochlorin ferrochelatase: cobA.
Step 8: Sirohydrochlorin => Siroheme. Siroheme + 2 H+ <=> Fe2+ + Sirohydrochlorin (R02864, EC 4.99.1.4). Catalysed by uroporphyrin-III C-methyltransferase / precorrin-2 dehydrogenase / sirohydrochlorin ferrochelatase: cobA.

Cobalamin biosynthesis, aerobic, uroporphyrinogen III => precorrin 2 => cobyrinate a,c-diamide (module M00925, partly present):
Step 1: Uroporphyrinogen III => Precorrin 2. Reaction R03194 (cobA, hemD), as in step 6 of module M00846.
Step 2: Precorrin 2 => Precorrin 3A. S-Adenosyl-L-methionine + Precorrin 2 <=> S-Adenosyl-L-homocysteine + Precorrin 3A + H+ (R03948, EC 2.1.1.130). Catalysed by precorrin-2 C20-methyltransferase / precorrin-3B C17-methyltransferase: MARA_06370.
Step 3: Precorrin 3A => Precorrin 3B. Precorrin 3A + Oxygen + NADH + H+ <=> Precorrin 3B + NAD+ + H2O (R05217, EC 1.14.13.83). Catalysed by precorrin-3B synthase: cobG (MARA_06390).
Step 4: Precorrin 3B => Precorrin 4. S-Adenosyl-L-methionine + Precorrin 3B <=> S-Adenosyl-L-homocysteine + Precorrin 4 (R05180, EC 2.1.1.131). Catalysed by precorrin-2 C20-methyltransferase / precorrin-3B C17-methyltransferase: MARA_06370.
Step 5: Precorrin 4 => Precorrin 5. S-Adenosyl-L-methionine + Precorrin 4 <=> S-Adenosyl-L-homocysteine + Precorrin 5 (R05181, EC 2.1.1.133). Catalysed by precorrin-4/cobalt-precorrin-4 C11-methyltransferase: cobM (MARA_06300).
Step 6: Precorrin 5 => Precorrin 6X. Precorrin 6X + Acetate + S-Adenosyl-L-homocysteine <=> Precorrin 5 + S-Adenosyl-L-methionine + H2O (R05219, EC 2.1.1.152). Catalysed by precorrin-6A synthase: cobF (MARA_51550).
Step 7: Precorrin 6X => Precorrin 6Y. Precorrin 6Y + NADP+ <=> Precorrin 6X + NADPH + H+ (R05150, EC 1.3.1.54). Catalysed by precorrin-6A/cobalt-precorrin-6A reductase: cobK (MARA_06310).
Step 8: Precorrin 6Y => Precorrin 8X. 2 S-Adenosyl-L-methionine + Precorrin 6Y <=> 2 S-Adenosyl-L-homocysteine + Precorrin 8X + CO2 (R05149, EC 2.1.1.132). Catalysed by precorrin-6B C5,15-methyltransferase / cobalt-precorrin-6B C5,C15-methyltransferase: cobL (MARA_06290).
Step 9: Precorrin 8X <=> Hydrogenobyrinate (R05177, EC 5.4.99.61). Catalysed by precorrin-8X/cobalt-precorrin-8 methylmutase: cobH (MARA_06380).
Step 10: Hydrogenobyrinate => Hydrogenobyrinate a,c diamide. Hydrogenobyrinate + 2 L-Glutamine + 2 ATP + 2 H2O <=> Hydrogenobyrinate a,c diamide + 2 Orthophosphate + 2 L-Glutamate + 2 ADP (R05224, EC 6.3.5.9). Catalysed by cobyrinic acid a,c-diamide synthase: cobB_1 (MARA_17620).
Step 11: Hydrogenobyrinate a,c diamide => Cob(II)yrinate a,c diamide. Hydrogenobyrinate a,c diamide + Cobalt ion + ATP + H2O <=> Cob(II)yrinate a,c diamide + Orthophosphate + ADP + H+ (R05227, EC 6.6.1.2). Catalysed by cobaltochelatase CobN: cobN (MARA_06410).

Heme biosynthesis, plants and bacteria, glutamate => heme (module M00121, partly present):
Step 1: L-Glutamate => L-Glutamyl-tRNA(Glu). tRNA(Glu) + L-Glutamate + ATP <=> L-Glutamyl-tRNA(Glu) + Diphosphate + AMP (R05578, EC 6.1.1.17). Catalysed by glutamyl-tRNA synthetase: gltX_1 (MARA_19340), gltX_2 (MARA_45250).
Step 2: L-Glutamyl-tRNA(Glu) => (S)-4-Amino-5-oxopentanoate. Reaction R04109 (hemA), as in step 1 of module M00926.
Step 3: (S)-4-Amino-5-oxopentanoate => 5-Aminolevulinate. Reaction R02272 (MARA_07040, hemL, MARA_31340), as in step 2 of module M00926.
Step 4: 5-Aminolevulinate => Porphobilinogen. Reaction R00036 (hemB), as in step 3 of module M00926.
Step 5: Porphobilinogen => Hydroxymethylbilane. Reaction R00084 (hemC), as in step 4 of module M00926.
Step 6: Hydroxymethylbilane => Uroporphyrinogen III. Reaction R03165 (MARA_35110, hemD), as in step 5 of module M00926.
Step 7: Uroporphyrinogen III => Coproporphyrinogen III. Reaction R03197 (hemE_1, hemE_2), as in step 6 of module M00926.
Step 8: Coproporphyrinogen III => Protoporphyrinogen IX. Reaction R03220 or R06895. No gene is listed for this step.
Step 9: Protoporphyrinogen IX => Protoporphyrin. Protoporphyrinogen IX + 3 Oxygen <=> Protoporphyrin + 3 Hydrogen peroxide (R03222, EC 1.3.3.4). Catalysed by protoporphyrinogen/coproporphyrinogen III oxidase: hemG_1, hemG_2.
Step 10: Protoporphyrin => Heme. Protoporphyrin + Fe2+ <=> Heme + 2 H+ (R00310, EC 4.98.1.1). Catalysed by protoporphyrin/coproporphyrin ferrochelatase: hemH.

Further reactions:
Cobalt-sirohydrochlorin => Cobalt-factor III. Cobalt-sirohydrochlorin + S-Adenosyl-L-methionine <=> Cobalt-factor III + S-Adenosyl-L-homocysteine (R05808, EC 2.1.1.151). Catalysed by precorrin-2 C20-methyltransferase / precorrin-3B C17-methyltransferase: MARA_06370.
Cobalt-precorrin 4 => Cobalt-precorrin 5A. Cobalt-precorrin 4 + S-Adenosyl-L-methionine <=> Cobalt-precorrin 5A + S-Adenosyl-L-homocysteine (R05810, EC 2.1.1.271). Catalysed by precorrin-4/cobalt-precorrin-4 C11-methyltransferase: cobM.
Cobalt-precorrin 6 => Cobalt-dihydro-precorrin 6. Cobalt-precorrin 6 + NADH + H+ <=> Cobalt-dihydro-precorrin 6 + NAD+ (R05812, EC 1.3.1.106). Catalysed by precorrin-6A/cobalt-precorrin-6A reductase: cobK.
Cobalt-dihydro-precorrin 6 => Cobalt-precorrin 7. Cobalt-dihydro-precorrin 6 + S-Adenosyl-L-methionine <=> Cobalt-precorrin 7 + S-Adenosyl-L-homocysteine + CO2 (R07774, EC 2.1.1.196). Catalysed by precorrin-6B C5,15-methyltransferase / cobalt-precorrin-6B C5,C15-methyltransferase: cobL.
Cobalt-precorrin 7 => Cobalt-precorrin 8. Cobalt-precorrin 7 + S-Adenosyl-L-methionine <=> Cobalt-precorrin 8 + S-Adenosyl-L-homocysteine (R07775, EC 2.1.1.289). Catalysed by precorrin-6B C5,15-methyltransferase / cobalt-precorrin-6B C5,C15-methyltransferase: cobL.
Cobalt-precorrin 8 <=> Cobyrinate (R05814, EC 5.4.99.60). Catalysed by precorrin-8X/cobalt-precorrin-8 methylmutase: cobH.
Cobyrinate => Cob(II)yrinate a,c diamide. Cobyrinate + 2 L-Glutamine + 2 ATP + 2 H2O <=> Cob(II)yrinate a,c diamide + 2 L-Glutamate + 2 ADP + 2 Orthophosphate (R05815, EC 6.3.5.11). Catalysed by cobyrinic acid a,c-diamide synthase: cobB_1.
Cob(I)yrinate a,c diamide => Adenosyl cobyrinate a,c diamide. Cob(I)yrinate a,c diamide + ATP <=> Adenosyl cobyrinate a,c diamide + Triphosphate (R05220, EC 2.5.1.17). Catalysed by cob(I)alamin adenosyltransferase: MARA_56900; cob(I)alamin adenosyltransferase: cobO.
Uroporphyrinogen I => Coproporphyrinogen I. Uroporphyrinogen I <=> Coproporphyrinogen I + 4 CO2 (R04972, EC 4.1.1.37). Catalysed by uroporphyrinogen decarboxylase: hemE_1, hemE_2.
Protoporphyrin => Magnesium protoporphyrin. ATP + Protoporphyrin + Magnesium cation + H2O <=> ADP + Orthophosphate + Magnesium protoporphyrin + 2 H+ (R03877, EC 6.6.1.1). Catalysed by magnesium chelatase subunit D: MARA_17640; magnesium chelatase subunit I: MARA_51810.
Fe2+ => Fe3+. Oxygen + 4 Fe2+ + 4 H+ <=> 4 Fe3+ + 2 H2O (R00078, EC 1.16.3.1). Catalysed by bacterioferritin: bfr (MARA_09150); bacterioferritin B: bfrB (MARA_44030).
Biliverdin => Bilirubin. Bilirubin + Oxidised coenzyme F420-(gamma-Glu)n <=> Biliverdin + Reduced coenzyme F420-(gamma-Glu)n (R12481, EC 1.3.98.-). Catalysed by F420H(2)-dependent biliverdin reductase: MARA_06270.
Heme => Heme O. Heme + H2O + trans,trans-Farnesyl diphosphate <=> Heme O + Diphosphate (R07411, EC 2.5.1.141). Catalysed by heme o synthase: ctaB (MARA_13550).
Heme O => Heme A. Heme O + H2O + 2 Acceptor <=> Heme A + 2 Reduced acceptor (R07412, EC 1.17.99.9). Catalysed by heme a synthase: MARA_13510.
Heme => Biliverdin-IX-delta + Fe2+. Heme + 3 Reduced acceptor + 3 Oxygen <=> Biliverdin-IX-delta + CO + Fe2+ + 3 Acceptor + 3 H2O (R11816, EC 1.14.99.58). Catalysed by heme oxygenase (biliverdin-IX-beta and delta-forming): MARA_43340.
Heme => Biliverdin-IX-beta + Fe2+. Heme + 3 Reduced acceptor + 3 Oxygen <=> Biliverdin-IX-beta + CO + Fe2+ + 3 Acceptor + 3 H2O (R11817, EC 1.14.99.58). Catalysed by heme oxygenase (biliverdin-IX-beta and delta-forming): MARA_43340.
Cob(I)alamin => Cobamide coenzyme. ATP + Cob(I)alamin <=> Triphosphate + Cobamide coenzyme (R01492, EC 2.5.1.17). Catalysed by cob(I)alamin adenosyltransferase: MARA_56900; cob(I)alamin adenosyltransferase: cobO.
Cobinamide => Adenosyl cobinamide. ATP + Cobinamide <=> Triphosphate + Adenosyl cobinamide (R07268, EC 2.5.1.17). Catalysed by cob(I)alamin adenosyltransferase: MARA_56900; cob(I)alamin adenosyltransferase: cobO.

Modules complete in this genome:
Cobalamin biosynthesis, cobyrinate a,c-diamide => cobalamin (M00122)
Siroheme biosynthesis, glutamyl-tRNA => siroheme (M00846)
Heme biosynthesis, bacteria, glutamyl-tRNA => coproporphyrin III => heme (M00926)
